A KEGG organism pathway
Organism: Swingsia samuiensis (Prokaryotes > Bacteria > Alphaproteobacteria > Swingsia)
Derived from the reference map by orthology, which does not show that the pathway is active here.

Reactions
- Enzyme N6-(dihydrolipoyl)lysine => Enzyme N6-(lipoyl)lysine. Enzyme N6-(dihydrolipoyl)lysine + NAD+ <=> Enzyme N6-(lipoyl)lysine + NADH + H+ (R07618, EC 1.8.1.4). Catalysed by dihydrolipoyl dehydrogenase: lpdA (E3D00_09825).
- 3-Oxopropanoate <=> beta-Alanine. L-Alanine + 3-Oxopropanoate <=> Pyruvate + beta-Alanine (R00907, EC 2.6.1.18). Catalysed by beta-alanine--pyruvate transaminase: E3D00_02905.
- Acetyl-CoA => Malonyl-CoA. ATP + Acetyl-CoA + HCO3- <=> ADP + Orthophosphate + Malonyl-CoA (R00742, EC 6.4.1.2). Catalysed by acetyl-CoA carboxylase, biotin carboxylase subunit: accC (E3D00_07070); acetyl-CoA carboxylase carboxyl transferase subunit alpha: E3D00_07970; acetyl-CoA carboxylase carboxyl transferase subunit beta: E3D00_03860; acetyl-CoA carboxylase biotin carboxyl carrier protein: E3D00_07065.

This pathway is Propanoate metabolism - Swingsia samuiensis.
KEGG pathway ssam00640
Class: Metabolism > Carbohydrate metabolism
